Aminobenzoate degradation - Leminorella richardii
KEGG pathway lri00627
Organism: Leminorella richardii (Prokaryotes > Bacteria > Enterobacteria > Leminorella)
Genes are placed on KEGG's reference pathway by orthology. The organism may not use every step.
Class: Metabolism > Xenobiotics biodegradation and metabolism

Reactions
  Benzoyl phosphate => Benzoate. Benzoyl phosphate + H2O <=> Benzoate + Orthophosphate (R01421, EC 3.6.1.7). Catalysed by acylphosphatase: yccX (NCTC12151_03330).
  Phenol => 4-Hydroxybenzoate. 4-Hydroxybenzoate <=> Phenol + CO2 (R01238, EC 4.1.1.61). Catalysed by vanillate/4-hydroxybenzoate decarboxylase subunit C: bsdC (NCTC12151_03673); flavin prenyltransferase: pad1_1 (NCTC12151_02319), pad1_2 (NCTC12151_03672); vanillate/4-hydroxybenzoate decarboxylase subunit D: bsdD (NCTC12151_03674).
  Benzamide => Benzoate. Benzamide + H2O <=> Benzoate + Ammonia (R05590, EC 3.5.1.4). Catalysed by amidase: mdlY (NCTC12151_00592), fmdA (NCTC12151_02516).
  3-Hydroxy-5-oxohexanoate => 3-Hydroxy-5-oxohexanoyl-CoA. 3-Hydroxy-5-oxohexanoate + Acetyl-CoA <=> 3-Hydroxy-5-oxohexanoyl-CoA + Acetate (R07832, EC 2.8.3.8). Catalysed by acetate CoA/acetoacetate CoA-transferase alpha subunit: atoD_3 (NCTC12151_00502), atoD_5 (NCTC12151_03157), atoD_7 (NCTC12151_03290); acetate CoA/acetoacetate CoA-transferase beta subunit: atoA_1 (NCTC12151_00503), atoA_2 (NCTC12151_03156), atoA_3 (NCTC12151_03291).
